Organism: Glycine max

Inferred computationally, by protein orthology, from the curated rice pathway; names of forms and residue numbers follow that pathway's proteins.

Steps (the source gives no order):

Reaction 1: 5-oxoprolinase (ATP-hydrolysing)
Equation: OPRO + H2O + ATP -> L-Glu + Pi + ADP
Takes place in: cytosol
Enzyme or catalyst: LOC100817414, 5-oxoprolinase (ATP-hydrolyzing) activity (EC 3.5.2.9)
Where:
  OPRO = 5-oxo-L-prolinate
  L-Glu = L-glutamate(1-)

Reaction 2: glutathione synthetase
Equation: gGluCys + ATP + Gly -> GSH + Pi + ADP
Takes place in: cytosol
Enzyme or catalyst: Homologues of glutathione synthetase (LOC_OS12G34380.1), glutathione synthase activity (EC 6.3.2.3)
Where:
  gGluCys = L-gamma-glutamyl-L-cysteinate(1-)
  Gly = glycine zwitterion
  GSH = glutathionate(1-)
  Homologues of glutathione synthetase (LOC_OS12G34380.1) = any of GLYMA_19G237900, LOC100778473, LOC100784737, GLYMA_19G237700

Participating genes (5): GLYMA_19G237700, GLYMA_19G237900, LOC100778473, LOC100784737, LOC100817414

Pathway: Gamma-glutamyl cycle
Plant Reactome R-GMA-1119342

Part of: Cofactor biosyntheses